# Autophagy - animal - Eriocheir sinensis (Chinese mitten crab)
KEGG pathway esn04140
Organism: Eriocheir sinensis (Chinese mitten crab) (Eukaryotes > Animals > other Arthropods > Crustaceans)
Genes are placed on KEGG's reference pathway by orthology. The organism may not use every step.
Class: Cellular Processes > Transport and catabolism

Interactions and regulation (reference wiring, genes placed by orthology):
127009269 [IGF1R] indirectly activates Ras85D/127010157 [MRAS]/126999896 [RRAS2].
Ras85D/127010157 [MRAS]/126999896 [RRAS2] indirectly activates 126987187 [PDPK1]/126987435 [PDPK1].
126987187 [PDPK1]/126987435 [PDPK1] activates Akt by phosphorylation.
Akt inhibits the complex of gig + Tsc1 by phosphorylation.
The complex of gig + Tsc1 inhibits Rheb.
Rheb activates the complex of raptor + Tor + Lst8.
The complex of raptor + Tor + Lst8 activates Tap42 and S6k.
The complex of raptor + Tor + Lst8 inhibits Atg1 and 126982362 [ATG13] by phosphorylation.
Tap42 activates 126993860 [PPP2C]/126993869 [PPP2C].
126993860 [PPP2C]/126993869 [PPP2C] inhibits Atg1 by dephosphorylation.
Atg1 activates 126996496 [ATG2], 126982362 [ATG13], Atg6 and 126986162 [AMBRA1] by phosphorylation.
Atg1 activates Atg14.
Atg1 binds Atg101.
126982362 [ATG13] activates Atg9, Atg14 and Tango5.
126982362 [ATG13] binds Atg101.
Tango5 activates Atg6.
Atg6 activates 126987845 [NRBF2] and Pi3K59F.
126987845 [NRBF2] activates Pi3K59F.
Pi3K59F activates 1-Phosphatidyl-D-myo-inositol by phosphorylation.
Atg14 activates 126987845 [NRBF2].
Atg14 binds Atg6.
126996496 [ATG2] binds Atg18a/126998581 [WDR45]/127000578 [WDR45].
Atg18a/126998581 [WDR45]/127000578 [WDR45] activates Atg16.
126986162 [AMBRA1] activates Atg6 by phosphorylation.
126986162 [AMBRA1] activates 127010133 [TRAF6].
127010133 [TRAF6] activates Atg1 by ubiquitination.
Pi3K92E/Pi3K21B activates Phosphatidylinositol-3,4,5-trisphosphate by phosphorylation.
Phosphatidylinositol-3,4,5-trisphosphate activates 126987187 [PDPK1]/126987435 [PDPK1].
127000654 [PTEN] inhibits Phosphatidylinositol-3,4,5-trisphosphate by dephosphorylation.
Dsor1 activates rl by phosphorylation.
rl activates the complex of gig + Tsc1 by phosphorylation.
Rab8/Rab39 binds GDP.
Rab8/Rab39 binds GTP.
The complex of RagA-B + RagC-D activates the complex of raptor + Tor + Lst8.
Lst8 binds Tor.
Lkb1 activates AMPKalpha by phosphorylation.
AMPKalpha activates the complex of gig + Tsc1 by phosphorylation.
AMPKalpha inhibits raptor by phosphorylation.
raptor binds Tor.
Pka-C1 inhibits AMPKalpha, Atg1, 126982362 [ATG13] and 126990689 [GABARAP] group (126990689 [GABARAP], 127010336 [GABARAP], 126986396 [MAP1LC], 126986578 [MAP1LC]) by phosphorylation.
Itpr inhibits Atg6.
Spt20 activates Atg9.
EndoB activates Uvrag and Atg9.
Uvrag indirectly inhibits Atg14.
Uvrag activates Atg6.
Ire1 indirectly activates bsk.
bsk inhibits 126998470 [BCL2L1] by phosphorylation.
126998470 [BCL2L1] inhibits Atg6.
127003813 [EIF2AK4] activates eIF2alpha by phosphorylation.
126998201 [DAPK] activates Atg6 by phosphorylation.
Dsp1/127007064 [HMGB1] activates Atg6.
Vps15 activates Pi3K59F.
127008762 [MTMR3_4] inhibits 1-Phosphatidyl-1D-myo-inositol 3-phosphate by dephosphorylation.
1-Phosphatidyl-1D-myo-inositol 3-phosphate activates Atg18a/126998581 [WDR45]/127000578 [WDR45] and 127009003 [ZFYVE1].
EDTP inhibits 1-Phosphatidyl-1D-myo-inositol 3-phosphate by dephosphorylation.
Atg7 activates 126990689 [GABARAP] group.
Atg16 binds Atg5.
126995513 [RAB33B] activates Atg16.
The complex of Atg5 + Atg16 activates Atg3.
The complex of Atg5 + Atg16 indirectly activates 126990689 [GABARAP] group.
Atg3 activates 126990689 [GABARAP] group.
Atg4b/Atg4a activates 126990689 [GABARAP] group.
Phosphatidylethanolamine binds 126990689 [GABARAP] group.
126990689 [GABARAP] group binds bchs/126985129 [OPTN].
bchs/126985129 [OPTN] binds RpL40/127010372 [UBB_C].
Ykt6 binds Snap29.
Snap29 binds 127007087 [STX7].
126990689 [GABARAP] group binds Epg5, Plekhm1, Vps11 group (Vps11, Vps16A, dor, car, lt, 127002167 [VPS39]), Bruce and 126998892 [GORASP].
Epg5 binds Rab7.
126998892 [GORASP] binds 127007498 [LAMP1_2].
Vps11 group binds Rab7.
Plekhm1 binds Rab7.

Genes:
127009269: insulin receptor-like [K05087; EC 2.7.10.1]
Pi3K92E (126996491): phosphatidylinositol 4,5-bisphosphate 3-kinase catalytic subunit delta isoform-like [K00922; EC 2.7.1.153]
Pi3K21B (126990852): phosphatidylinositol 3-kinase regulatory subunit alpha-like isoform X1 [K02649]
126987187: 3-phosphoinositide-dependent protein kinase 1-like isoform X1 [K06276; EC 2.7.11.1]
126987435: 3-phosphoinositide-dependent protein kinase 1-like [K06276; EC 2.7.11.1]
Akt (127002769): RAC-beta serine/threonine-protein kinase-like [K04456; EC 2.7.11.1]
127000654: phosphatidylinositol 3,4,5-trisphosphate 3-phosphatase and dual-specificity protein phosphatase PTEN-like isoform X1 [K01110; EC 3.1.3.16, 3.1.3.48, 3.1.3.67]
Ras85D (127007899): GTPase HRas [K07827]
127010157: ras-related protein M-Ras-like [K07831]
126999896: ras-like protein 2 [K07830]
Dsor1 (126999959): dual specificity mitogen-activated protein kinase kinase 1-like isoform X1 [K04368; EC 2.7.12.2]
rl (127006958): mitogen-activated protein kinase 1-like [K04371; EC 2.7.11.24]
gig (126984568): tuberin-like isoform X1 [K07207]
Tsc1 (126999762): hamartin-like [K07206]
Rheb (127007844): GTP-binding protein Rheb homolog [K07208]
raptor (127005953): regulatory-associated protein of mTOR-like isoform X1 [K07204]
Tor (126996009): serine/threonine-protein kinase mTOR-like [K07203; EC 2.7.11.1]
Lst8 (127002110): target of rapamycin complex subunit lst8-like [K08266]
S6k (126995401): ribosomal protein S6 kinase beta-1-like isoform X1 [K04688; EC 2.7.11.1]
Tap42 (126992667): immunoglobulin-binding protein 1-like [K17606]
126993860: serine/threonine-protein phosphatase 2A catalytic subunit beta isoform [K04382; EC 3.1.3.16]
126993869: serine/threonine-protein phosphatase 2A catalytic subunit beta isoform isoform X1 [K04382; EC 3.1.3.16]
Atg1 (126998882): serine/threonine-protein kinase unc-51-like isoform X1 [K08269; EC 2.7.11.1]
126982362: autophagy-related protein 13-like [K08331]
Atg101 (126984143): autophagy-related protein 101-like [K19730]
126996496: autophagy-related protein 2 homolog A-like [K17906]
Atg18a (126986321): WD repeat domain phosphoinositide-interacting protein 2-like isoform X1 [K17908]
126998581: WD repeat domain phosphoinositide-interacting protein 4-like isoform X1 [K22991]
127000578: WD repeat domain phosphoinositide-interacting protein 3-like isoform X1 [K22991]
Atg9 (126998379): autophagy-related protein 9A-like [K17907]
Spt20 (126998990): transcription factor SPT20 homolog isoform X1 [K21245]
Rab8 (127005502): ras-related protein Rab-8A-like isoform X1 [K07901]
Rab39 (126982532): ras-related protein Rab-39B-like [K07925]
126996906: serine/threonine-protein kinase TBK1-like [K05410; EC 2.7.11.10]
126983071: ras-related protein Rab-1A [K07874]
RagA-B (127004148): ras-related GTP-binding protein A [K16185]
RagC-D (126983590): ras-related GTP-binding protein C-like isoform X1 [K16186]
Lkb1 (126989007): serine/threonine-protein kinase stk11-like [K07298; EC 2.7.11.1]
AMPKalpha (127009300): 5'-AMP-activated protein kinase catalytic subunit alpha-2-like isoform X1 [K07198; EC 2.7.11.31]
Pka-C1 (126998185): cAMP-dependent protein kinase catalytic subunit 1 isoform X1 [K04345; EC 2.7.11.11]
bsk (127004423): stress-activated protein kinase JNK-like [K04440; EC 2.7.11.24]
126998470: bcl-2-like protein 1 [K04570]
Atg6 (126983051): beclin-1-like protein [K08334]
126987845: nuclear receptor-binding factor 2-like isoform X1 [K21246]
Vps15 (127005669): phosphoinositide 3-kinase regulatory subunit 4-like isoform X1 [K08333; EC 2.7.11.1]
Pi3K59F (127010286): phosphatidylinositol 3-kinase catalytic subunit type 3-like [K00914; EC 2.7.1.137]
Atg14 (127010139): beclin 1-associated autophagy-related key regulator-like [K17889]
126986162: serine/arginine repetitive matrix protein 2-like [K17985]
127010133: TNF receptor-associated factor 6-like [K03175; EC 2.3.2.27]
Tango5 (127007340): vacuole membrane protein 1-like isoform X1 [K21248]
Uvrag (127001471): UV radiation resistance-associated protein-like [K21249]
EndoB (127009151): endophilin-B1-like isoform X1 [K11248]
Ire1 (126982957): serine/threonine-protein kinase/endoribonuclease IRE1-like isoform X1 [K08852; EC 2.7.11.1, 3.1.26.-]
Itpr (127006977): inositol 1,4,5-trisphosphate receptor type 1-like isoform X1 [K04958]
126998201: death-associated protein kinase 1-like isoform X1 [K08803; EC 2.7.11.1]
127007064: high mobility group protein DSP1-like [K10802]
Dsp1 (127007266): high mobility group protein DSP1-like [K10802]
127003813: eIF-2-alpha kinase GCN2-like isoform X1 [K16196; EC 2.7.11.1]
eIF2alpha (127010087): eukaryotic translation initiation factor 2 subunit 1-like [K03237]
127008762: myotubularin-related protein 4-like isoform X1 [K18082; EC 3.1.3.48, 3.1.3.64, 3.1.3.95]
EDTP (126988620): myotubularin-related protein 14-like [K18086; EC 3.1.3.64, 3.1.3.95]
127009003: zinc finger FYVE domain-containing protein 1-like isoform X1 [K17603]
Atg5 (126990520): autophagy protein 5-like [K08339]
Atg16 (126997669): autophagy-related protein 16-1-like [K17890]
Atg7 (126987558): ubiquitin-like modifier-activating enzyme ATG7 isoform X1 [K08337]
Atg10 (126981003): ubiquitin-like-conjugating enzyme ATG10 [K17888]
Atg3 (126987173): ubiquitin-like-conjugating enzyme ATG3 [K08343]
126995513: ras-related protein Rab-33B-like [K07920]
126990689: uncharacterized protein LOC126990689 isoform X1 [K08341]
127010336: uncharacterized protein LOC127010336 [K08341]
126986396: microtubule-associated proteins 1A/1B light chain 3C-like isoform X1 [K10435]
126986578: microtubule-associated proteins 1A/1B light chain 3A-like [K10435]
Atg4b (126996978): cysteine protease ATG4D-like isoform X1 [K08342; EC 3.4.22.-]
Atg4a (127003469): cysteine protease ATG4B-like isoform X1 [K08342; EC 3.4.22.-]
126985129: optineurin-like [K19946]
bchs (126987534): WD repeat and FYVE domain-containing protein 3-like isoform X1 [K22262]
RpL40 (127002425): ubiquitin-60S ribosomal protein L40 [K02927]
127010372: polyubiquitin-C isoform X1 [K08770]
Snap29 (127008770): synaptosomal-associated protein 29-like [K08509]
Ykt6 (127009029): synaptobrevin homolog YKT6-like [K08516]
127007087: syntaxin-7-like isoform X1 [K08488]
Epg5 (127008937): ectopic P granules protein 5 homolog isoform X1 [K23883]
Plekhm1 (127004017): sorting nexin-29-like [K23282]
Vps11 (127003345): vacuolar protein sorting-associated protein 11 homolog isoform X1 [K20179]
Vps16A (127006565): vacuolar protein sorting-associated protein 16 homolog isoform X1 [K20180]
dor (127004551): vacuolar protein sorting-associated protein 18 homolog [K20181]
car (127007689): vacuolar protein sorting-associated protein 33A-like [K20182]
127002167: vam6/Vps39-like protein [K20183]
lt (126984590): vacuolar protein sorting-associated protein 41 homolog [K20184]
Bruce (126986789): baculoviral IAP repeat-containing protein 6-like [K10586; EC 2.3.2.23]
126998892: Golgi reassembly-stacking protein 2-like [K26797]
Rab7 (126999814): ras-related protein Rab-7a [K07897; EC 3.6.5.2]
127007498: uncharacterized protein LOC127007498 [K06528]
126983500: lysosomal aspartic protease-like [K01379; EC 3.4.23.5]
127006591: lysosomal aspartic protease-like [K01379; EC 3.4.23.5]
127003728: procathepsin L-like [K01365; EC 3.4.22.15]
127004025: procathepsin L-like isoform X1 [K01365; EC 3.4.22.15]
CtsB (126992711): cathepsin B-like [K01363; EC 3.4.22.1]
